Phosphatidylglycerol biosynthesis in Cryptococcus deuterogattii R265

Class: Phospholipid metabolism. Proteins placed by automatic annotation (unreviewed entries).

Sub-pathway: phosphatidylglycerol from CDP-diacylglycerol
Step 1 of 2: CDP-diacylglycerol--glycerol-3-phosphate 1-phosphatidyltransferase (EC 2.7.8.5). Genes: CNBG_3494 (A0A095D9I4)
  a CDP-1,2-diacyl-sn-glycerol + sn-glycerol 3-phosphate = a 1,2-diacyl-sn-glycero-3-phospho-(1'-sn-glycero-3'-phosphate) + CMP + H(+) [RHEA:12593]
